Lipopolysaccharide biosynthesis - Neisseria dumasiana
KEGG pathway ndu00540
Organism: Neisseria dumasiana (Prokaryotes > Bacteria > Betaproteobacteria > Neisseria)
Projected from a reference pathway through KEGG orthologs, so not all of it need apply to this organism.
Class: Metabolism > Glycan biosynthesis and metabolism

KDO2-lipid A biosynthesis, Raetz pathway, LpxL-LpxM type (module M00060, partly present):
Step 1: UDP-N-acetyl-alpha-D-glucosamine => UDP-3-O-(3-hydroxytetradecanoyl)-N-acetylglucosamine. (3R)-3-Hydroxytetradecanoyl-[acyl-carrier protein] + UDP-N-acetyl-alpha-D-glucosamine <=> Acyl-carrier protein + UDP-3-O-(3-hydroxytetradecanoyl)-N-acetylglucosamine (R04567, EC 2.3.1.129). Catalysed by UDP-N-acetylglucosamine acyltransferase: lpxA (LVJ88_00885).
Step 2: UDP-3-O-(3-hydroxytetradecanoyl)-N-acetylglucosamine => UDP-3-O-(3-hydroxytetradecanoyl)-D-glucosamine. UDP-3-O-(3-hydroxytetradecanoyl)-N-acetylglucosamine + H2O <=> UDP-3-O-(3-hydroxytetradecanoyl)-D-glucosamine + Acetate (R04587, EC 3.5.1.108). Catalysed by UDP-3-O-[3-hydroxymyristoyl] N-acetylglucosamine deacetylase: lpxC (LVJ88_12440).
Step 3: UDP-3-O-(3-hydroxytetradecanoyl)-D-glucosamine => UDP-2,3-bis(3-hydroxytetradecanoyl)glucosamine. UDP-3-O-(3-hydroxytetradecanoyl)-D-glucosamine + (3R)-3-Hydroxytetradecanoyl-[acyl-carrier protein] <=> UDP-2,3-bis(3-hydroxytetradecanoyl)glucosamine + Acyl-carrier protein (R04550, EC 2.3.1.191). Catalysed by UDP-3-O-[3-hydroxymyristoyl] glucosamine N-acyltransferase: lpxD (LVJ88_00895).
Step 4: UDP-2,3-bis(3-hydroxytetradecanoyl)glucosamine => Lipid X. UDP-2,3-bis(3-hydroxytetradecanoyl)glucosamine + H2O <=> UMP + Lipid X (R04549, EC 3.6.1.54). Catalysed by UDP-2,3-diacylglucosamine hydrolase: LVJ88_08535.
Step 5: UDP-2,3-bis(3-hydroxytetradecanoyl)glucosamine + Lipid X => Lipid A disaccharide. UDP-2,3-bis(3-hydroxytetradecanoyl)glucosamine + Lipid X <=> UDP + Lipid A disaccharide (R04606, EC 2.4.1.182). Catalysed by lipid-A-disaccharide synthase: lpxB (LVJ88_00880).
Step 6: Lipid A disaccharide => 2,3,2'3'-Tetrakis(3-hydroxytetradecanoyl)-D-glucosaminyl-1,6-beta-D-glucosamine 1,4'-bisphosphate. ATP + Lipid A disaccharide <=> ADP + 2,3,2'3'-Tetrakis(3-hydroxytetradecanoyl)-D-glucosaminyl-1,6-beta-D-glucosamine 1,4'-bisphosphate (R04657, EC 2.7.1.130). Catalysed by tetraacyldisaccharide 4'-kinase: lpxK (LVJ88_09740).
Step 7: 2,3,2'3'-Tetrakis(3-hydroxytetradecanoyl)-D-glucosaminyl-1,6-beta-D-glucosamine 1,4'-bisphosphate => 3-Deoxy-D-manno-octulosonyl-lipid IV(A). 2,3,2'3'-Tetrakis(3-hydroxytetradecanoyl)-D-glucosaminyl-1,6-beta-D-glucosamine 1,4'-bisphosphate + CMP-3-deoxy-D-manno-octulosonate <=> 3-Deoxy-D-manno-octulosonyl-lipid IV(A) + CMP (R04658, EC 2.4.99.12). Catalysed by 3-deoxy-D-manno-octulosonic-acid transferase: waaA (LVJ88_12145).
Step 8: 3-Deoxy-D-manno-octulosonyl-lipid IV(A) => KDO2-lipid IVA. 3-Deoxy-D-manno-octulosonyl-lipid IV(A) + CMP-3-deoxy-D-manno-octulosonate <=> KDO2-lipid IVA + CMP (R05074, EC 2.4.99.13). Catalysed by 3-deoxy-D-manno-octulosonic-acid transferase: waaA.
Step 9: KDO2-lipid IVA => Lauroyl-KDO2-lipid IV(A). Dodecanoyl-[acyl-carrier protein] + KDO2-lipid IVA <=> Lauroyl-KDO2-lipid IV(A) + Acyl-carrier protein (R05146, EC 2.3.1.241). Catalysed by Kdo2-lipid IVA lauroyltransferase/acyltransferase: LVJ88_00140, LVJ88_10450.
Step 10: Lauroyl-KDO2-lipid IV(A) => KDO2-lipid A. Reaction R05075. No gene is listed for this step.

Further reactions:
- D-Arabinose 5-phosphate => 3-Deoxy-D-manno-octulosonate 8-phosphate. 3-Deoxy-D-manno-octulosonate 8-phosphate + Orthophosphate <=> Phosphoenolpyruvate + D-Arabinose 5-phosphate + H2O (R03254, EC 2.5.1.55). Catalysed by 2-dehydro-3-deoxyphosphooctonate aldolase (KDO 8-P synthase): kdsA (LVJ88_03635).
- 3-Deoxy-D-manno-octulosonate 8-phosphate => 3-Deoxy-D-manno-octulosonate. 3-Deoxy-D-manno-octulosonate 8-phosphate + H2O <=> 3-Deoxy-D-manno-octulosonate + Orthophosphate (R03350, EC 3.1.3.45). Catalysed by 3-deoxy-D-manno-octulosonate 8-phosphate phosphatase (KDO 8-P phosphatase): LVJ88_01435.
- 3-Deoxy-D-manno-octulosonate => CMP-3-deoxy-D-manno-octulosonate. CTP + 3-Deoxy-D-manno-octulosonate <=> Diphosphate + CMP-3-deoxy-D-manno-octulosonate (R03351, EC 2.7.7.38). Catalysed by 3-deoxy-manno-octulosonate cytidylyltransferase (CMP-KDO synthetase): kdsB (LVJ88_09755).
- Sedoheptulose 7-phosphate <=> D-glycero-beta-D-manno-Heptose 7-phosphate (R05645, EC 5.3.1.28). Catalysed by D-sedoheptulose 7-phosphate isomerase: LVJ88_10190.
- D-glycero-beta-D-manno-Heptose 7-phosphate => D-glycero-beta-D-manno-Heptose 1,7-bisphosphate. ATP + D-glycero-beta-D-manno-Heptose 7-phosphate <=> ADP + D-glycero-beta-D-manno-Heptose 1,7-bisphosphate (R05646, EC 2.7.1.167). Catalysed by D-glycero-beta-D-manno-heptose-7-phosphate kinase: rfaE1 (LVJ88_09985).
- D-glycero-beta-D-manno-Heptose 1,7-bisphosphate => D-glycero-beta-D-manno-Heptose 1-phosphate. D-glycero-beta-D-manno-Heptose 1,7-bisphosphate + H2O <=> D-glycero-beta-D-manno-Heptose 1-phosphate + Orthophosphate (R05647, EC 3.1.3.82). Catalysed by D-glycero-D-manno-heptose 1,7-bisphosphate phosphatase: gmhB (LVJ88_08405).
- D-glycero-beta-D-manno-Heptose 1-phosphate => ADP-D-glycero-beta-D-manno-heptose. ATP + D-glycero-beta-D-manno-Heptose 1-phosphate <=> Diphosphate + ADP-D-glycero-beta-D-manno-heptose (R05644, EC 2.7.7.70). Catalysed by D-glycero-beta-D-manno-heptose 1-phosphate adenylyltransferase: LVJ88_11370.
- ADP-D-glycero-beta-D-manno-heptose <=> ADP-L-glycero-beta-D-manno-heptose (R05176, EC 5.1.3.20). Catalysed by ADP-L-glycero-D-manno-heptose 6-epimerase: rfaD (LVJ88_09980).
- Sedoheptulose 7-phosphate <=> D-glycero-alpha-D-manno-Heptose 7-phosphate (R09769, EC 5.3.1.28). Catalysed by D-sedoheptulose 7-phosphate isomerase: LVJ88_10190.
- D-glycero-alpha-D-manno-Heptose 1,7-bisphosphate => D-glycero-alpha-D-manno-Heptose 1-phosphate. D-glycero-alpha-D-manno-Heptose 1,7-bisphosphate + H2O <=> D-glycero-alpha-D-manno-Heptose 1-phosphate + Orthophosphate (R09771, EC 3.1.3.83). Catalysed by D-glycero-D-manno-heptose 1,7-bisphosphate phosphatase: gmhB.
- Octadecanoyl-[acyl-carrier protein] + H. pylori KDO2-lipid IVA <=> Stearoyl-KDO2-lipid IVA + Acyl-carrier protein (R12193, EC 2.3.1.-). Catalysed by Kdo2-lipid IVA lauroyltransferase/acyltransferase: LVJ88_00140, LVJ88_10450.
- D-Arabinose 5-phosphate <=> D-Ribulose 5-phosphate (R01530, EC 5.3.1.13). Catalysed by arabinose-5-phosphate isomerase: LVJ88_01425.
- 3-Deoxy-D-manno-octulosonyl-lipid IV(A) + CMP-3-deoxy-D-manno-octulosonate <=> Di[3-deoxy-D-manno-octulosonyl]-lipid IV(A) + CMP (R06285, EC 2.4.99.13). Catalysed by 3-deoxy-D-manno-octulosonic-acid transferase: waaA.

Other genes on the map:
- waaC (LVJ88_12200): lipopolysaccharide heptosyltransferase I [K02841; EC 2.4.99.23]
- waaF (LVJ88_03380): lipopolysaccharide heptosyltransferase II [K02843; EC 2.4.99.24]
- rfaQ (LVJ88_10445): putative lipopolysaccharide heptosyltransferase III [K02849; EC 2.4.99.25]
